157792.3 (emmamglass/ProbioticsAndWomensHealth): Streptomycin biosynthesis
Organism: Halopseudomonas xiamenensis
6 reactions and 7 genes.
The model file names no subsystems; reactions are grouped by the subsystem or pathway that their identifiers have in BiGG, VMH, KEGG or MetaCyc, so a group may be only a fragment of its pathway.
The model names genes by KEGG entries, such as psyy:DLE54_04960. These are probably homologs, not this organism's own genes.

reaction | equation | compartment | EC | gene rule | PMID
Dttp:Alpha-D-Glucose-1-Phosphate Thymidylyltransferase | Glucose-1-phosphate + TTP <=> PPi + dTDPglucose | cytosol | 2.7.7.24 | psyy:DLE54_04960 | -
Dtdp-Glucose 4,6-Dehydratase | dTDPglucose => dTDP-4-oxo-6-deoxy-D-glucose + H2O | cytosol | 4.2.1.46 | plul:FOB45_17415 | -
dTDP-4-dehydro-6-deoxy-D-glucose 3,5-epimerase | dTDP-4-oxo-6-deoxy-D-glucose <=> dTDP-4-oxo-L-rhamnose | cytosol | 5.1.3.13 | lib:E4T55_12895 | -
Dtdp-4-Dehydrorhamnose Reductase | dTDP-4-oxo-L-rhamnose + NADPH + H+ <=> dTDP-rhamnose + NADP | cytosol | 1.1.1.133 | ppun:PP4_05350 | -
Hexokinase | ATP + D-Glucose <=> ADP + H+ + D-glucose-6-phosphate | cytosol | 2.7.1.1, 2.7.1.2 | rjg:CCGE525_24525 or azr:CJ010_12065 | -
Myo-Inositol-1(Or 4)-Monophosphatase | Inositol 3-phosphate + H2O => Phosphate + L-Inositol | cytosol | 3.1.3.25 | pre:PCA10_11300 | -

Genes: plul:FOB45_17415, psyy:DLE54_04960, rjg:CCGE525_24525, azr:CJ010_12065, ppun:PP4_05350, pre:PCA10_11300, lib:E4T55_12895